Cysteine and methionine metabolism in Acidovorax citrulli (strain AAC00-1)
Subsystem of Path2Models BMID000000140718, a genome-scale metabolic model of Acidovorax citrulli (strain AAC00-1). It holds 41 reactions and 52 genes.
The model assigns no subsystems; reactions are grouped by the KEGG pathway of their KEGG reaction, so a group may be only a fragment of its pathway. Arrows are two-way because the pipeline did not curate directions.

- ATP + L-aspartate(1-) <=> 4-phosphonato-L-aspartic acid(2-) + ADP in the intracellular. ATP:L-aspartate 4-phosphotransferase (EC 2.7.2.4), encoded by Aave_2324 or MetaCyc_GI5W_2352_MONOMER.
- H(+) + 4-phosphonato-L-aspartic acid(2-) + NADPH <=> L-aspartate 4-semialdehyde + NADP(+) + phosphate in the intracellular. L-Aspartate-4-semialdehyde:NADP+ oxidoreductase (phosphorylating) (EC 1.2.1.11), encoded by Aave_1219 or MetaCyc_GI5W_1223_MONOMER.
- H(+) + NADH(2-) + L-aspartate 4-semialdehyde <=> L-homoserine zwitterion + NAD(+) in the intracellular. L-Homoserine:NAD+ oxidoreductase (EC 1.1.1.3), encoded by Aave_0011 or Aave_1238.
- H(+) + L-aspartate 4-semialdehyde + NADPH <=> L-homoserine zwitterion + NADP(+) in the intracellular. L-homoserine:NADP+ oxidoreductase (EC 1.1.1.3), encoded by Aave_0011 or Aave_1238 or MetaCyc_GI5W_11_MONOMER or MetaCyc_GI5W_1242_MONOMER.
- CoA + O-acetyl-L-homoserine zwitterion <=> acetyl-CoA(4-) + L-homoserine zwitterion in the intracellular. Acetyl-CoA:L-homoserine O-acetyltransferase (EC 2.3.1.31), encoded by Aave_4778 or MetaCyc_GI5W_4840_MONOMER.
- CoA + O-acetyl-L-serine zwitterion <=> acetyl-CoA(4-) + L-serine in the intracellular. acetyl-CoA:L-serine O-acetyltransferase (EC 2.3.1.30), encoded by Aave_2076 or MetaCyc_GI5W_2104_MONOMER.
- 2-aminoacrylic acid + H2O <=> L-serine in the intracellular. L-Serine hydro-lyase (EC 4.3.1.17), encoded by Aave_0302.
- adenine + 5-S-methyl-5-thio-alpha-D-ribofuranose <=> 5'-S-methyl-5'-thioadenosine + H2O in the intracellular. Methylthioadenosine methylthioribohydrolase (EC 3.2.2.16, 3.2.2.9), encoded by Aave_4573 or MetaCyc_GI5W_4635_MONOMER.
- H(+) + spermidine(3+) + 5'-S-methyl-5'-thioadenosine <=> putrescine + S-adenosylmethioninaminium in the intracellular. S-adenosylmethioninamine:putrescine 3-aminopropyltransferase (EC 2.5.1.16), encoded by Aave_4736 or MetaCyc_GI5W_4798_MONOMER.
- H(+) + 5'-S-methyl-5'-thioadenosine + spermine(4+) <=> spermidine(3+) + S-adenosylmethioninaminium in the intracellular. S-adenosylmethioninamine:spermidine 3-aminopropyltransferase (EC 2.5.1.16, 2.5.1.22), encoded by Aave_4736.
- H(+) + S-adenosyl-L-methionine <=> CO(2) + S-adenosylmethioninaminium in the intracellular. S-adenosyl-L-methionine carboxy-lyase [(5-deoxy-5-adenosyl)(3-aminopropyl)methylsulfonium-forming] (EC 4.1.1.50), encoded by MetaCyc_GI5W_4646_MONOMER.
- H2O + L-cystathionine dizwitterion <=> homocysteine zwitterion + NH4(+) + pyruvate in the intracellular. L-cystathionine L-homocysteine-lyase (deaminating; pyruvate-forming) (EC 4.4.1.8), encoded by Aave_3021 or MetaCyc_GI5W_1884_MONOMER.
- O-succinyl-L-homoserinate(1-) + hydrogen sulfide <=> homocysteine zwitterion + succinate(2-) in the intracellular. O4-succinyl-L-homoserine:hydrogen sulfide S-(3-amino-3-carboxypropyl)transferase (EC 2.5.1.-, 2.5.1.48, 4.2.99.9), encoded by Aave_1864.
- L-methionine zwitterion + (6S)-5,6,7,8-tetrahydrofolate <=> homocysteine zwitterion + 5-methyltetrahydrofolate(2-) in the intracellular. 5-Methyltetrahydrofolate:L-homocysteine S-methyltransferase (EC 2.1.1.13, 2.1.1.14), encoded by Aave_0174 or Aave_0214 or Aave_2779 or MetaCyc_GI5W_174_MONOMER or MetaCyc_GI5W_214_MONOMER.
- homocysteine zwitterion + 5-methyltetrahydropteroyltri-L-glutamate(4-) <=> tetrahydropteroyltri-L-glutamate(4-) + L-methionine zwitterion in the intracellular. 5-Methyltetrahydropteroyltri-L-glutamate:L-homocysteine S-methyltransferase (EC 2.1.1.14), encoded by Aave_2779 or Aave_0174 or Aave_0214 or MetaCyc_GI5W_2811_MONOMER.
- 4-methylthio-2-oxobutanoate + L-glutamate <=> 2-oxoglutarate + L-methionine zwitterion in the intracellular. R07396 (EC 2.6.1.2, 2.6.1.42, 2.6.1.5, 2.6.1.57, 2.6.1.6, 2.6.1.73), encoded by Aave_2440.
- 2-oxoglutarate + L-cysteate(1-) <=> 3-sulfonatopyruvate(2-) + L-glutamate in the intracellular. L-cysteate:2-oxoglutarate aminotransferase (EC 2.6.1.1), encoded by Aave_3888 or MetaCyc_GI5W_1261_MONOMER.
- 2-oxoglutarate + 3-sulfino-L-alanine <=> 3-sulfinyl-pyruvate + L-glutamate in the intracellular. 3-sulfino-L-alanine:2-oxoglutarate aminotransferase (EC 2.6.1.-, 2.6.1.1), encoded by Aave_3888.
- 2-oxoglutarate + L-cysteine zwitterion <=> 3-mercaptopyruvate + L-glutamate in the intracellular. L-Cysteine:2-oxoglutarate aminotransferase (EC 2.6.1.1, 2.6.1.3), encoded by Aave_3888.
- pyruvate + trioxidosulfanidosulfate(1-) <=> 3-mercaptopyruvate + HSO(3)(-) in the intracellular. 3-Mercaptopyruvate:cyanide sulfurtransferase (EC 2.8.1.2), encoded by Aave_2010 or Aave_3212.
- 2-oxoglutarate + L-cysteine zwitterion <=> 3-mercaptopyruvate + glutamate(1-) in the intracellular. L-cysteine:2-oxoglutarate aminotransferase (EC 2.6.1.1), encoded by Aave_3888.
- H(+) + thioredoxin + trioxidosulfanidosulfate(1-) + O-acetyl-L-homoserine zwitterion <=> homocysteine zwitterion + thioredoxin disulfide + acetate + HSO(3)(-) in the intracellular. O-acetyl-L-homoserine acetate-lyase (L-homocysteine forming) (EC 2.5.1.49), encoded by Aave_2997 or Aave_3089.
- acetate + L-cysteine zwitterion <=> O-acetyl-L-serine zwitterion + hydrogen sulfide in the intracellular. O3-acetyl-L-serine:hydrogen-sulfide 2-amino-2-carboxyethyltransferase (EC 2.5.1.47, 2.5.1.49, 2.5.1.65, 4.2.99.8), encoded by Aave_1287 or Aave_1987 or Aave_4297 or MetaCyc_GI5W_2015_MONOMER or MetaCyc_GI5W_4344_MONOMER.
- H(+) + S-sulfo-L-cysteine + acetate <=> trioxidosulfanidosulfate(1-) + O-acetyl-L-serine zwitterion in the intracellular. O3-Acetyl-L-serine acetate-lyase (adding hydrogen sulfide) (EC 2.5.1.47, 2.5.1.48), encoded by Aave_1987 or MetaCyc_GI5W_2015_MONOMER or MetaCyc_GI5W_4344_MONOMER.
- H2O + L-cysteine zwitterion <=> H(+) + NH4(+) + pyruvate + hydrogen sulfide in the intracellular. L-Cysteine hydrogen-sulfide-lyase (deaminating; pyruvate-forming) (EC 4.1.99.1, 4.4.1.1, 4.4.1.8), encoded by Aave_3021.
- O-acetyl-L-homoserine zwitterion + hydrogen sulfide <=> homocysteine zwitterion + acetate in the intracellular. O-acetyl-L-homoserine:hydrogen sulfide S-(3-amino-3-carboxypropyl)transferase (EC 2.5.1.49, 4.2.99.10, 4.2.99.8), encoded by Aave_2997 or Aave_3089 or MetaCyc_GI5W_3033_MONOMER or MetaCyc_GI5W_3124_MONOMER.
- S-adenosyl-L-homocysteine + H2O <=> homocysteine zwitterion + adenosine in the intracellular. S-Adenosyl-L-homocysteine hydrolase (EC 3.3.1.1), encoded by Aave_1357 or Aave_4060 or MetaCyc_GI5W_1362_MONOMER or MetaCyc_GI5W_4107_MONOMER.
- H(+) + S-adenosyl-L-homocysteine + L-methionine zwitterion <=> homocysteine zwitterion + S-adenosyl-L-methionine in the intracellular. S-Adenosyl-L-methionine:L-homocysteine S-methyltransferase (EC 2.1.1.-, 2.1.1.10), encoded by Aave_0174 or Aave_0214 or Aave_2779.
- H2O + ATP + L-methionine zwitterion <=> diphosphate(3-) + S-adenosyl-L-methionine + phosphate in the intracellular. ATP:L-methionine S-adenosyltransferase (EC 2.5.1.6), encoded by Aave_0979 or MetaCyc_GI5W_983_MONOMER.
- H(+) + a DNA 5-methylcytosine + S-adenosyl-L-homocysteine <=> DNA-Cytosines + S-adenosyl-L-methionine in the intracellular. S-Adenosyl-L-methionine:DNA (cytosine-5-)-methyltransferase (EC 2.1.1.37), encoded by Aave_0557 or Aave_1680 or Aave_1740 or MetaCyc_GI5W_558_MONOMER.
- homocysteine zwitterion + betaine <=> N,N-dimethylglycine zwitterion + L-methionine zwitterion in the intracellular. Trimethylaminoacetate:L-homosysteine S-methyltransferase (EC 2.1.1.5), encoded by Aave_0174 or Aave_0214 or Aave_2779.
- H2O + dioxygen + L-methionine zwitterion <=> NH4(+) + hydrogen peroxide + 4-methylthio-2-oxobutanoate in the intracellular. L-Methionine:oxygen oxidoreductase (deaminating) (EC 1.4.3.2), encoded by Aave_2440.
- H(+) + 4-methylthio-2-oxobutanoate + formate <=> dioxygen + 1,2-dihydroxy-3-keto-5-methylthiopentene in the intracellular. 1,2-dihydroxy-5-(methylthio)pent-1-en-3-one:oxygen oxidoreductase (formate-forming) (EC 1.13.11.54), no gene assigned.
- H2O + 5-(methylsulfanyl)-2,3-dioxopentyl phosphate(2-) <=> H(+) + 1,2-dihydroxy-3-keto-5-methylthiopentene + phosphate in the intracellular. 2-hydroxy-5-(methylthio)-3-oxopent-1-enyl phosphate phosphohydrolase (EC 3.1.3.77, 3.1.3.87), encoded by MetaCyc_GI5W_4373_MONOMER.
- H2O + L-cystine zwitterion <=> NH4(+) + pyruvate + 3-disulfanyl-L-alanine zwitterion in the intracellular. L-Cystine L-Cysteine-lyase (deaminating) (EC 4.4.1.1, 4.4.1.8), encoded by Aave_3021.
- H(+) + H2O + O-succinyl-L-homoserinate(1-) <=> 2 H(+) + NH4(+) + 2-oxobutanoate + succinate(2-) in the intracellular. O-Succinyl-L-homoserine succinate-lyase (deaminating; 2-oxobutanoate-forming) (EC 2.5.1.48, 4.2.99.9), encoded by MetaCyc_GI5W_1884_MONOMER.
- H(+) + succinate(2-) + L-cystathionine dizwitterion <=> L-cysteine zwitterion + O-succinyl-L-homoserinate(1-) in the intracellular. O-Succinyl-L-homoserine succinate-lyase (adding cysteine) (EC 2.5.1.48, 4.2.99.9), encoded by MetaCyc_GI5W_1884_MONOMER.
- homocysteine zwitterion + (S)-4,5-dihydroxypentane-2,3-dione <=> S-(5-deoxy-D-ribos-5-yl)-L-homocysteine zwitterion in the intracellular. S-(5-deoxy-D-ribos-5-yl)-L-homocysteine homocysteine-lyase [(4S)-4,5-dihydroxypentan-2,3-dione-forming] (EC 4.4.1.21), no gene assigned.
- adenine + S-(5-deoxy-D-ribos-5-yl)-L-homocysteine zwitterion <=> S-adenosyl-L-homocysteine + H2O in the intracellular. S-Adenosyl-L-homocysteine homocysteinylribohydrolase (EC 3.2.2.9), encoded by Aave_4573 or MetaCyc_GI5W_4635_MONOMER.
- H2O + 5-(methylsulfanyl)-2,3-dioxopentyl phosphate(2-) <=> S-methyl-5-thio-D-ribulose 1-phosphate(2-) in the intracellular. S-methyl-5-thio-D-ribulose-1-phosphate hydro-lyase (EC 4.2.1.109), encoded by MetaCyc_GI5W_4373_MONOMER.
- S-methyl-5-thio-alpha-D-ribose 1-phosphate(2-) <=> S-methyl-5-thio-D-ribulose 1-phosphate(2-) in the intracellular. 5-Methylthio-5-deoxy-D-ribose-1-phosphate ketol-isomerase (EC 5.3.1.23), no gene assigned.

Genes: Aave_2324, MetaCyc_GI5W_2352_MONOMER, Aave_1219, MetaCyc_GI5W_1223_MONOMER, Aave_0011, Aave_1238, MetaCyc_GI5W_11_MONOMER, MetaCyc_GI5W_1242_MONOMER, Aave_1864, Aave_2440, Aave_4573, MetaCyc_GI5W_4635_MONOMER, Aave_4736, MetaCyc_GI5W_4798_MONOMER, Aave_0174, Aave_0214, Aave_2779, MetaCyc_GI5W_174_MONOMER, MetaCyc_GI5W_214_MONOMER, Aave_3021, MetaCyc_GI5W_1884_MONOMER, MetaCyc_GI5W_2811_MONOMER, Aave_0979, MetaCyc_GI5W_983_MONOMER, Aave_1357, Aave_4060, MetaCyc_GI5W_1362_MONOMER, MetaCyc_GI5W_4107_MONOMER, Aave_0557, Aave_1680, Aave_1740, MetaCyc_GI5W_558_MONOMER, Aave_1287, Aave_1987, Aave_4297, MetaCyc_GI5W_2015_MONOMER, MetaCyc_GI5W_4344_MONOMER, Aave_2076, MetaCyc_GI5W_2104_MONOMER, Aave_0302, Aave_3888, MetaCyc_GI5W_1261_MONOMER, Aave_2010, Aave_3212, Aave_4778, MetaCyc_GI5W_4840_MONOMER, Aave_2997, Aave_3089, MetaCyc_GI5W_3033_MONOMER, MetaCyc_GI5W_3124_MONOMER, MetaCyc_GI5W_4646_MONOMER, MetaCyc_GI5W_4373_MONOMER